One subsystem of AGORA2 Clostridium tyrobutyricum UC7086, a genome-scale metabolic model of Clostridium tyrobutyricum UC7086, version 2.01: 41 reactions and 29 genes.

1. 5-Amino-4-imidazole carboxylate synthase
   5-Aminoimidazole + CO2 ⇌ 4-Amino-5-imidazolecarboxylic acid + H+  (cytosol)
   Genes: aspD

2. alcophosphamide:NAD+ oxidoreductase
   Aldophosphamide + H+ + NADH ⇌ Alcophosphamide + NAD+  (cytosol)
   Genes: B380_RS0103175 or WP_026093904.1 or B380_RS0105165

3. 2-carboxybenzaldehyde dehydrogenase
   H2O + NAD+ + o-Formylbenzoic acid ⇌ 2 H+ + NADH + Phthalate  (cytosol)
   Genes: B380_RS0103975 or CTK_RS12150

4. 2-Hydroxy-6-oxo-6-(2-carboxyphenyl)-hexa-2,4-dienoate hydrolase
   2-Hydroxy-6-oxo-6-(2-carboxyphenyl)-hexa-2,4-dienoate + H2O ⇌ H+ + 2-Oxopent-4-enoate + Phthalate  (cytosol)
   Genes: B380_RS0112275

5. 2-Hydroxy-6-oxo-(2-aminophenyl)-hexa-2,4-dienoate benzoylhydrolase
   2-Hydroxy-6-oxo-(2-aminophenyl)-hexa-2,4-dienoate + H2O ⇌ anthranilate + H+ + 2-Oxopent-4-enoate  (cytosol)
   Genes: B380_RS0112275

6. 2-Hydroxy-6-oxo-octa-2,4-dienoate acylhydrolase
   2-Hydroxy-6-oxo-octa-2,4-dienoate + H2O ⇌ H+ + 2-Oxopent-4-enoate + Propionate  (cytosol)
   Genes: B380_RS0112275

7. Cyclohexylamine:oxygen oxidoreductase (deaminating)
   Cyclohexylamine + H2O + O2 → Cyclohexanone + Hydrogen peroxide + Ammonium  (cytosol)
   Genes: nadB or B380_RS0112430

8. 3-Carboxy-2-hydroxymuconate semialdehyde decarboxylase
   2-Hydroxymuconate semialdehyde + CO2 ⇌ 3-Carboxy-2-hydroxymuconate semialdehyde + H+  (cytosol)
   Genes: aspD

9. cyclic-imide amidohydrolase (decyclicizing)
   H2O + 2,5-Pyrroledione ⇌ H+ + Maleamate  (cytosol)
   Genes: WP_017751031.1 or B380_RS0103195 or hydA

10. Bis(4-chlorophenyl)methane carboxylase
   Bis(4-chlorophenyl)methane + CO2 ⇌ Bis(4-chlorophenyl)acetate + H+  (cytosol)
   Genes: aspD

11. cis-3-Chloro-2-propene-1-ol:NAD+ oxidoreductase
   cis-3-Chloro-2-propene-1-ol + NAD+ ⇌ cis-3-Chloroallyl aldehyde + H+ + NADH  (cytosol)
   Genes: WP_026093904.1 or B380_RS0105165 or B380_RS0103175

12. Cyromazine hydrolase
   Cyclopropylmelamine + H2O + H+ ⇌ N-Cyclopropylammeline + Ammonium  (cytosol)
   Genes: B380_RS0106985

13. N-Cyclopropylammeline Hydrolase
   N-Cyclopropylammeline + H2O + H+ ⇌ N-Cyclopropylammelide + Ammonium  (cytosol)
   Genes: B380_RS0106985

14. N-Cyclopropylammelide Hydrolase
   N-Cyclopropylammelide + H2O + H+ ⇌ Cyanuric acid + Cyclopropylamine  (cytosol)
   Genes: B380_RS0106985

15. citalopram aldehyde:oxygen oxidoreductase
   Citalopram aldehyde + H2O + O2 → Citalopram propionic acid + Hydrogen peroxide + H+  (cytosol)
   Genes: CTK_RS03860

16. Dichloromethane chloride-lyase (chloride-hydrolysing)
   Dichloromethane + H2O ⇌ 2 Hydrochloric Acid + formaldehyde  (cytosol)
   Genes: B380_RS0114065

17. formaldehyde:NAD+ oxidoreductase (mycothiol-formylating)
   formaldehyde + Mycothiol + NAD+ ⇌ H+ + NADH + S-Formylmycothiol  (cytosol)
   Genes: CTK_RS12150 or B380_RS0103975

18. 5-deoxy-5-fluorocytidine aminohydrolase
   5-Deoxy-5-fluorocytidine + H2O + H+ ⇌ 5-Deoxy-5-fluorouridine + Ammonium  (cytosol)
   Genes: B380_RS0107725

19. ATP:5-fluorodeoxyuridine 5-phosphotransferase
   5-Fluorodeoxyuridine + ATP ⇌ 5-Fluorodeoxyuridine monophosphate + ADP  (cytosol)
   Genes: WP_017751059.1

20. 5-fluorouridine monophosphate:diphosphate phospho-alpha-D-ribosyl-transferase
   5-Fluorouracil + H+ + 5-Phospho-alpha-D-ribose 1-diphosphate ⇌ 5-Fluorouridine monophosphate + Diphosphate  (cytosol)
   Genes: B380_RS0104645 or purF

21. ATP:guanidinoethyyl-methyl-phosphate phosphotransferase
   ATP + Guanidinoethyl methyl phosphate ⇌ ADP + H+ + N-Phosphoguanidinoethyl methyl phosphate  (cytosol)
   Genes: B380_RS0114100

22. 2-hydroxybiphenyl-2-sulfinate sulfohydrolase
   H2O + 2-(2-Hydroxyphenyl)benzenesulfinate ⇌ 2-Hydroxybiphenyl + H+ + Sulfite  (cytosol)
   Genes: B380_RS0106600 or WP_017751694.1

23. 2-Hydroxyisophthalate Decarboxylase
   H+ + 2-Hydroxy-1,3-benzenedicarboxylic acid ⇌ CO2 + Salicylic acid, o-Hydroxybenzoic acid  (cytosol)
   Genes: aspD

24. Trichloroethanol:NAD+ Oxidoreductase, EC 1.1.1.1
   Chloral Hydrate + H+ + NADH → Trichloroethanol + H2O + NAD+  (cytosol)
   Genes: B380_RS0103175 or WP_026093904.1 or B380_RS0105165

25. 4-Hydroxymethylsalicylaldehyde: NAD+ Oxidoreductase
   2-Hydroxy-4-hydroxymethyl-benzaldehyde + H2O + NAD+ ⇌ 4-Hydroxymethylsalicylate + 2 H+ + NADH  (cytosol)
   Genes: B380_RS0103975 or CTK_RS12150

26. 1-Hydroxy-2-naphthaldehyde: NAD+ Oxidoreductase
   1-Hydroxy-2-naphthaldehyde + H2O + NAD+ ⇌ 1-Hydroxy-2-naphthoate + 2 H+ + NADH  (cytosol)
   Genes: CTK_RS12150 or B380_RS0103975

27. 4-hydroxy-5-phenyltetrahydro-1,3-oxazin-2-one:NAD+ oxidoreductase
   4-Hydroxy-5-phenyltetrahydro-1,3-oxazin-2-one + NAD+ ⇌ 5-Phenyl-1,3-oxazinane-2,4-dione + H+ + NADH  (cytosol)
   Genes: B380_RS0105165 or WP_026093904.1 or B380_RS0103175

28. Isopenicillin N epimerase?è
   Isopenicillin N ⇌ Penicillin N  (cytosol)
   Genes: B380_RS0106485

29. 4-Isopropenyl-2-oxy-cyclohexanecarboxyl-CoA Hydrolase
   4-Isopropenyl-2-ketocyclohexane-1-carboxyl-CoA + H2O ⇌ 3-Isopropenylpimelyl-CoA + H+  (cytosol)
   Genes: B380_RS0112275

30. ATP:5-methyldeoxycytidine-5-phosphate phosphotransferase
   ATP + Deoxy-5-methylcytidylate ⇌ 5-Methyldeoxycytidine diphosphate + ADP  (cytosol)
   Genes: pyrH

31. 3-Methylsalicylaldehyde: NAD+ Oxidoreductase
   H2O + 2-Hydroxy-3-methylbenzaldehyde + NAD+ ⇌ 3-Methylsalicylate + 2 H+ + NADH  (cytosol)
   Genes: B380_RS0103975 or CTK_RS12150

32. 1-Naphthaldehyde: NAD+ Oxidoreductase
   1-Naphthaldehyde + H2O + NAD+ ⇌ alpha-Naphthoic acid + 2 H+ + NADH  (cytosol)
   Genes: CTK_RS12150 or B380_RS0103975

33. 2-Naphthaldehyde: NAD+ Oxidoreductase
   2-Naphthaldehyde + H2O + NAD+ ⇌ beta-Naphthoic acid + 2 H+ + NADH  (cytosol)
   Genes: CTK_RS12150 or B380_RS0103975

34. 6-oxocyclohex-1-ene-1-carbonyl-CoA hydrolase (decyclizing)
   6-Ketoxycyclohex-1-ene-1-carboxyl-CoA + 2 H2O ⇌ 3-Hydroxypimelyl-CoA + H+  (cytosol)
   Genes: B380_RS0112275

35. 6-Oxo-2-hydroxy-7-(4-chlorophenyl)-3,8,8-trichloroocta-2E,4E,7E-trienoate hydrolase
   6-Oxo-2-hydroxy-7-(4-chlorophenyl)-3,8,8-trichloroocta-2E,4E,7E- trienoate + H2O ⇌ 2-(4-Chlorophenyl)-3,3-dichloropropenoate + H+ + 2-Hydroxy-3-chloropenta-2,4-dienoate  (cytosol)
   Genes: B380_RS0112275

36. Pentanamide amidohydrolase
   H2O + Pentanamide ⇌ Valeric Acid + Ammonium  (cytosol)
   Genes: B380_RS0114745 or WP_017753237.1

37. 2-phenyl-1,3-propanediol monocarbamate:NAD+ oxidoreductase
   2-Phenyl-1,3-propanediol monocarbamate + NAD+ ⇌ 3-Carbamoyl-2-phenylpropionaldehyde + H+ + NADH  (cytosol)
   Genes: WP_026093904.1 or B380_RS0105165 or B380_RS0103175

38. Styrene-oxide isomerase
   Styrene oxide ⇌ phenylacetaldehyde  (cytosol)
   Genes: WP_017752767.1

39. trans-3-Chloro-2-propene-1-ol:NAD+ oxidoreductase
   NAD+ + trans-3-Chloro-2-propene-1-ol ⇌ H+ + NADH + trans-3-Chloroallyl aldehyde  (cytosol)
   Genes: WP_026093904.1 or B380_RS0105165 or B380_RS0103175

40. 6-thioinosine 5-monophosphate:NAD+ oxidoreductase
   6-Thioinosine 5-monophosphate + H2O + NAD+ ⇌ 6-Thioxanthine 5-monophosphate + H+ + NADH  (cytosol)
   Genes: guaB

41. ATP:viomycin O-phosphotransferase
   ATP + Viomycin ⇌ ADP + H+ + O-Phosphoviomycin  (cytosol)
   Genes: B380_RS0104510

Subsystem: Xenobiotics metabolism